Ribosome - Geobacillus thermocatenulatus
KEGG pathway gtm03010
Organism: Geobacillus thermocatenulatus (Prokaryotes > Bacteria > Bacilli > Geobacillus)
The steps and any description are KEGG's general ones. This genome's genes are matched to them by orthology.
Class: Genetic Information Processing > Translation

## Genes
* GT3921_00010: 16S ribosomal RNA [K01977]
* GT3921_00150: 16S ribosomal RNA [K01977]
* GT3921_00595: 16S ribosomal RNA [K01977]
* GT3921_00970: 16S ribosomal RNA [K01977]
* GT3921_01315: 16S ribosomal RNA [K01977]
* GT3921_01410: 16S ribosomal RNA [K01977]
* GT3921_04760: 16S ribosomal RNA [K01977]
* GT3921_08775: 16S ribosomal RNA [K01977]
* GT3921_16810: 16S ribosomal RNA [K01977]
* GT3921_18170: 16S ribosomal RNA [K01977]
* GT3921_00005: 23S ribosomal RNA [K01980]
* GT3921_00145: 23S ribosomal RNA [K01980]
* GT3921_00590: 23S ribosomal RNA [K01980]
* GT3921_00965: 23S ribosomal RNA [K01980]
* GT3921_01300: 23S ribosomal RNA [K01980]
* GT3921_01395: 23S ribosomal RNA [K01980]
* GT3921_04765: 23S ribosomal RNA [K01980]
* GT3921_08780: 23S ribosomal RNA [K01980]
* GT3921_16805: 23S ribosomal RNA [K01980]
* GT3921_18165: 23S ribosomal RNA [K01980]
* rrf (GT3921_00140): 5S ribosomal RNA [K01985]
* rrf (GT3921_00585): 5S ribosomal RNA [K01985]
* rrf (GT3921_00960): 5S ribosomal RNA [K01985]
* rrf (GT3921_01015): 5S ribosomal RNA [K01985]
* rrf (GT3921_01295): 5S ribosomal RNA [K01985]
* rrf (GT3921_01390): 5S ribosomal RNA [K01985]
* rrf (GT3921_10730): 5S ribosomal RNA [K01985]
* rrf (GT3921_16800): 5S ribosomal RNA [K01985]
* rrf (GT3921_18160): 5S ribosomal RNA [K01985]
* rrf (GT3921_18300): 5S ribosomal RNA [K01985]
* GT3921_08380: 30S ribosomal protein S1 [K02945]
* GT3921_13275: 30S ribosomal protein S2 [K02967]
* GT3921_00770: 30S ribosomal protein S3 [K02982]
* GT3921_05425: 30S ribosomal protein S4 [K02986]
* GT3921_00715: 30S ribosomal protein S5 [K02988]
* GT3921_01555: 30S ribosomal protein S6 [K02990]
* GT3921_00820: 30S ribosomal protein S7 [K02992]
* GT3921_00730: 30S ribosomal protein S8 [K02994]
* GT3921_00630: 30S ribosomal protein S9 [K02996]
* GT3921_00805: 30S ribosomal protein S10 [K02946]
* GT3921_00670: 30S ribosomal protein S11 [K02948]
* GT3921_00825: 30S ribosomal protein S12 [K02950]
* GT3921_00675: 30S ribosomal protein S13 [K02952]
* rpsN (GT3921_00735): 30S ribosomal protein S14 [K02954]
* GT3921_13180: 30S ribosomal protein S15 [K02956]
* GT3921_13535: 30S ribosomal protein S16 [K02959]
* GT3921_00755: 30S ribosomal protein S17 [K02961]
* GT3921_01565: 30S ribosomal protein S18 [K02963]
* GT3921_00780: 30S ribosomal protein S19 [K02965]
* GT3921_06915: 30S ribosomal protein S20 [K02968]
* GT3921_06990: 30S ribosomal protein S21 [K02970]
* GT3921_00860: 50S ribosomal protein L1 [K02863]
* GT3921_00785: 50S ribosomal protein L2 [K02886]
* GT3921_00800: 50S ribosomal protein L3 [K02906]
* GT3921_00795: 50S ribosomal protein L4 [K02926]
* GT3921_00740: 50S ribosomal protein L5 [K02931]
* GT3921_00725: 50S ribosomal protein L6 [K02933]
* GT3921_00830: ribosomal protein L7Ae-like protein [K07590]
* GT3921_01580: 50S ribosomal protein L9 [K02939]
* GT3921_00855: 50S ribosomal protein L10 [K02864]
* GT3921_00865: 50S ribosomal protein L11 [K02867]
* GT3921_00850: 50S ribosomal protein L7/L12 [K02935]
* GT3921_00635: 50S ribosomal protein L13 [K02871]
* GT3921_00750: 50S ribosomal protein L14 [K02874]
* GT3921_00705: 50S ribosomal protein L15 [K02876]
* GT3921_00765: 50S ribosomal protein L16 [K02878]
* GT3921_00660: 50S ribosomal protein L17 [K02879]
* GT3921_00720: 50S ribosomal protein L18 [K02881]
* GT3921_13510: 50S ribosomal protein L19 [K02884]
* GT3921_05845: 50S ribosomal protein L20 [K02887]
* GT3921_06400: 50S ribosomal protein L21 [K02888]
* GT3921_00775: 50S ribosomal protein L22 [K02890]
* GT3921_00790: 50S ribosomal protein L23 [K02892]
* GT3921_00745: 50S ribosomal protein L24 [K02895]
* GT3921_01175: 50S ribosomal protein L25/general stress protein Ctc [K02897]
* GT3921_06410: 50S ribosomal protein L27 [K02899]
* GT3921_13615: 50S ribosomal protein L28 [K02902]
* GT3921_00760: 50S ribosomal protein L29 [K02904]
* GT3921_00710: 50S ribosomal protein L30 [K02907]
* GT3921_02055: 50S ribosomal protein L31 [K02909]
* GT3921_13965: 50S ribosomal protein L32 [K02911]
* GT3921_00880: 50S ribosomal protein L33 [K02913]
* GT3921_07215: 50S ribosomal protein L33 [K02913]
* GT3921_01460: 50S ribosomal protein L34 [K02914]
* GT3921_05840: 50S ribosomal protein L35 [K02916]
* GT3921_00680: 50S ribosomal protein L36 [K02919]
